Tetrahydrofolate interconversion in Nyctiprogne leucopyga

Class: One-carbon metabolism. Proteins placed by automatic annotation (unreviewed entries).

Member: glycine hydroxymethyltransferase (EC 2.1.2.1). Genes: Shmt1 (NYCLEU_R11820, A0A7L4C5M0)
  (6R)-5,10-methylene-5,6,7,8-tetrahydrofolate + glycine + H2O = (6S)-5,6,7,8-tetrahydrofolate + L-serine [RHEA:15481]
Member: methylenetetrahydrofolate reductase (NADPH) (EC 1.5.1.53); methylenetetrahydrofolate reductase [NAD(P)H] (EC 1.5.1.20). Genes: Mthfr (NYCLEU_R03705, A0A7L4C3J0)
  (6S)-5-methyl-5,6,7,8-tetrahydrofolate + NADP(+) = (6R)-5,10-methylene-5,6,7,8-tetrahydrofolate + NADPH + H(+) [RHEA:19817]
Member: methenyltetrahydrofolate cyclohydrolase (EC 3.5.4.9); formate--tetrahydrofolate ligase (EC 6.3.4.3). Genes: Mthfd1 (NYCLEU_R04704, A0A7L4BS00)
  (6R)-5,10-methenyltetrahydrofolate + H2O = (6R)-10-formyltetrahydrofolate + H(+) [RHEA:23700]
  (6S)-5,6,7,8-tetrahydrofolate + formate + ATP = (6R)-10-formyltetrahydrofolate + ADP + phosphate [RHEA:20221]
Other members. Genes: Shmt2 (NYCLEU_R05824, A0A7L4BUN6), Mthfd1l (NYCLEU_R10729, A0A7L4BWM1)
